DTTP biosynthesis in Mergibacter septicus

Class: Pyrimidine metabolism. Proteins placed by automatic annotation (unreviewed entries).

Member: thymidylate synthase (EC 2.1.1.45). Genes: thyA (CEP48_07765, A0A8D4LP71)
  dUMP + (6R)-5,10-methylene-5,6,7,8-tetrahydrofolate = 7,8-dihydrofolate + dTMP [RHEA:12104]
